Organism: Zea mays
Source: MapMan bin assignment (PLAZA 5.0)

Genes assigned to this bin (1):
- LOC100276619 (uncharacterized LOC100276619)

MapMan bin: Photosynthesis > photophosphorylation > chlororespiration > NADH dehydrogenase-like (NDH) complex > subcomplex B > component PnsB4/NDF6
Identifier: 1.1.8.1.3.4
Parent bin: Photosynthesis > photophosphorylation > chlororespiration > NADH dehydrogenase-like (NDH) complex > subcomplex B
